Q571B8
Organism: Mus musculus (translated from human by orthology)
Evidence: text mining, prediction, high-throughput screens or automatic expansion of pathway diagrams; not curated as such by hand
Identifier: Q571B8

Text-mined or predicted regulation:
1. Phosphorylation at Ser131 by Dot1l [REACH; PMID 32494624]; Cdk2 [Sparser; PMID 32494624]